Alpha-ribazole biosynthesis in Halomonas eurihalina

Class: Nucleoside biosynthesis. Proteins placed by automatic annotation (unreviewed entries).

Sub-pathway: alpha-ribazole from 5,6-dimethylbenzimidazole
Step 1 of 2: nicotinate-nucleotide--dimethylbenzimidazole phosphoribosyltransferase (EC 2.4.2.21). Genes: cobT (FZZ93_10780, A0A5D9D5H4)
  5,6-dimethylbenzimidazole + nicotinate beta-D-ribonucleotide = alpha-ribazole 5'-phosphate + nicotinate + H(+) [RHEA:11196]
